Long day regulated expression of florigens

Organism: Vigna angularis
Source: Plant Reactome R-VAN-8934036; GO: inflorescence development (GO:0010229)

Inferred computationally, by protein orthology, from the curated rice pathway; names of forms and residue numbers follow that pathway's proteins.

Part of: Inflorescence development

Steps (the source gives no order; links and order are inferred where one step's product is used by another):

Step 1. Expression of PhyB under long day photoperiod
Outputs: LOC108342865
Compartment: nucleoplasm
Positive regulators: Long day Photoperiod
Followed by: step 2, step 4

Step 2. Expression of Hd1 under long day photoperiod
Outputs: LR48_Vigan10g225000
Compartment: nucleoplasm
Negative regulators: LOC108342865 | HDR1:OSK4 | LR48_Vigan07g051100 | Hd1:Ghd7
Where:
  HDR1:OSK4 = complex of Ghost homologue of HDR1, Homologues of OSK4
  Homologues of OSK4 = any of LR48_Vigan10g244400, LOC108328900, LOC108328901
  Hd1:Ghd7 = complex of Ghost homologue of Ghd7, LR48_Vigan10g225000
Followed by: step 3

Step 3. Formation of OsHAPL1:DTH8:Hd1 regulatory complex
LOC108334310 + LR48_Vigan10g225000 + Homologues of OsDrAp2 => OsHAPL1:DTH8:Hd1
Compartment: nucleoplasm
Where:
  Homologues of OsDrAp2 = any of LOC108334344, LOC108321529
  OsHAPL1:DTH8:Hd1 = complex of LOC108334310, LR48_Vigan10g225000, Homologues of OsDrAp2

Step 4. Expression of COL13
Outputs: LOC108329425
Compartment: nucleoplasm
Positive regulators: LOC108342865

Step 5. Expression of IDS1
Outputs: Homologues of IDS1
Compartment: nucleoplasm
Negative regulators: Homologues of HDT701
Where:
  Homologues of IDS1 = any of LOC108334437, LR48_Vigan03g234800
  Homologues of HDT701 = any of LR48_Vigan641s000200, LOC108339563

Step 6. Formation of EMF2B and VIL2 complex
LR48_Vigan06g015000 + LOC108345737 => EMF2B:VIL2
Compartment: nucleoplasm
Where:
  EMF2B:VIL2 = complex of LR48_Vigan06g015000, LOC108345737

Members (16): LOC108321529, LOC108328900, LOC108328901, LOC108329425, LOC108334310, LOC108334344, LOC108334437, LOC108339563, LOC108342865, LOC108345737, LR48_Vigan03g234800, LR48_Vigan06g015000, LR48_Vigan07g051100, LR48_Vigan10g225000, LR48_Vigan10g244400, LR48_Vigan641s000200